One subsystem of EMBL GEMs Streptomyces zinciresistens K42, a genome-scale metabolic model of Streptomyces zinciresistens K42: 3 reactions and 6 genes.
The model file names no subsystems; reactions are grouped by the subsystem or pathway that their identifiers have in BiGG, VMH, KEGG or MetaCyc, so a group may be only a fragment of its pathway.

1. Acetoin dehydrogenase, EC 1.1.1.303
   Nicotinamide adenine dinucleotide + R Acetoin -> H+ + Nicotinamide adenine dinucleotide - reduced + Diacetyl  (cytosol)
   Genes: WP_007499400.1

2. Acetoin dehydrogenase
   Nicotinamide adenine dinucleotide phosphate + R Acetoin -> H+ + Nicotinamide adenine dinucleotide phosphate - reduced + Diacetyl  (cytosol)
   Genes: WP_007499400.1

3. HCO3 equilibration reaction, EC 4.2.1.1
   CO2 + H2O <-> H+ + Bicarbonate  (cytosol)
   Genes: WP_007492005.1 or WP_007500345.1 or WP_007501085.1 or WP_007503382.1 or WP_043734728.1 (can also be spontaneous)

Genes: WP_007499400.1, WP_007492005.1, WP_007500345.1, WP_007501085.1, WP_007503382.1, WP_043734728.1

Subsystem: Butanoate metabolism